Pathway: Novobiocin biosynthesis - Methylocystis heyeri
KEGG pathway mhey00401
Organism: Methylocystis heyeri (Prokaryotes > Bacteria > Alphaproteobacteria > Methylocystis)
Derived from the reference map by orthology, which does not show that the pathway is active here.
Only part of this genome's gene assignments is listed here.
Class: Metabolism > Biosynthesis of other secondary metabolites

## Reactions
- L-Tyrosine <=> 3-(4-Hydroxyphenyl)pyruvate. L-Tyrosine + 2-Oxoglutarate <=> 3-(4-Hydroxyphenyl)pyruvate + L-Glutamate (R00734, EC 2.6.1.1, 2.6.1.9). Catalysed by aspartate aminotransferase: H2LOC_006265; histidinol-phosphate aminotransferase: H2LOC_008355.
- Prephenate => 3-(4-Hydroxyphenyl)pyruvate. Prephenate + NAD+ <=> 3-(4-Hydroxyphenyl)pyruvate + CO2 + NADH + H+ (R01728, EC 1.3.1.12). Catalysed by cyclohexadieny/prephenate dehydrogenase: H2LOC_008360.
